FoF1-type ATP synthase in Prodigiosinella LS101

Genome GCF_030388725.1 (Gammaproteobacteria); 10 of 12 orthologous groups present.

- AtpA, FoF1-type ATP synthase, alpha subunit (COG0056; EC 7.1.2.2): PCO85_RS10950 (WP_290182911.1, 515 aa), PCO85_RS22835 (WP_290181075.1, 513 aa)
- AtpD, FoF1-type ATP synthase, beta subunit (COG0055; EC 7.1.2.2): PCO85_RS10915 (WP_290182904.1, 476 aa), PCO85_RS22825 (WP_021013764.1, 460 aa)
- AtpG, FoF1-type ATP synthase, gamma subunit (COG0224; EC 7.1.2.2): PCO85_RS10955 (WP_290182912.1, 292 aa), PCO85_RS22830 (WP_021013765.1, 287 aa)
- AtpH, FoF1-type ATP synthase, delta subunit (COG0712; EC 7.1.2.2): PCO85_RS22840 (WP_021013767.1, 177 aa)
- AtpC, FoF1-type ATP synthase, epsilon subunit (COG0355; EC 7.1.2.2): PCO85_RS10920 (WP_021015999.1, 134 aa), PCO85_RS22820 (WP_162300159.1, 137 aa)
- AtpB, FoF1-type ATP synthase, membrane subunit a (COG0356; EC 7.1.2.2): PCO85_RS10935 (WP_290182908.1, 233 aa), PCO85_RS22855 (WP_021013769.1, 260 aa)
- AtpF, FoF1-type ATP synthase, membrane subunit b or b' (COG0711; EC 7.1.2.2): PCO85_RS10945 (WP_290182909.1, 267 aa), PCO85_RS22845 (WP_021013768.1, 156 aa)
- AtpE, FoF1-type ATP synthase, membrane subunit c/Archaeal/vacuolar-type H+-ATPase, subunit K (COG0636; EC 7.1.2.2): PCO85_RS10940 (WP_021016003.1, 93 aa)
- AtpI, FoF1-type ATP synthase accessory protein AtpI (COG3312; EC 7.1.2.2): PCO85_RS22860 (WP_021013770.1, 127 aa)
- AtpR, Na+-translocating membrane ATPase (N-ATPase) assembly subunit AtpR (COG5757; EC 7.1.2.2): PCO85_RS10930 (WP_290182907.1, 98 aa)
Not found in this genome: AtpZ (COG5336), Atp1 (COG5756)
